Protoporphyrin-IX biosynthesis in Megasphaera vaginalis (ex Srinivasan et al. 2021)

Class: Porphyrin-containing compound metabolism. Proteins placed by automatic annotation (unreviewed entries).

Sub-pathway: coproporphyrinogen-III from 5-aminolevulinate
Step 1 of 4: porphobilinogen synthase (EC 4.2.1.24). Genes: hemB (HMPREF1250_1409, U7UL14)
  2 5-aminolevulinate = porphobilinogen + 2 H2O + H(+) [RHEA:24064]
